AGORA2 Atopobium minutum 10063974: Vitamin B6 metabolism
Organism: Atopobium minutum 10063974
5 reactions and 5 genes.

1. 4-Hydroxy-L-threonine synthase (4HTHRS), EC 4.2.3.1
   H2O + O-Phospho-4-hydroxy-L-threonine → 4-Hydroxy-L-threonine + phosphate  (cytosol)
   Genes: g.32451.CDS.109
   MetaNetX MNXR239

2. Erythrose 4-phosphate dehydrogenase (E4PD), EC 1.2.1.72
   D-Erythrose 4-phosphate + H2O + NAD+ ⇌ 4-Phospho-D-erythronate + 2 H+ + NADH  (cytosol)
   Genes: 997872.3.1145.peg
   MetaNetX MNXR1822

3. Pyridoxamine Kinase (PYDAMK), EC 2.7.1.35
   ATP + Pyridoxamine → ADP + H+ + Pyridoxamine 5-phosphate  (cytosol)
   Genes: g.32451.CDS.951 or g.32451.CDS.741
   Rhea 25107; KEGG R02493; MetaNetX MNXR103357

4. Pyridoxal Kinase (PYDXK), EC 2.7.1.35
   ATP + Pyridoxal → ADP + H+ + Pyridoxal 5-phosphate  (cytosol)
   Genes: 997872.3.278_11.peg
   Rhea 10227; KEGG R00174; MetaNetX MNXR103361

5. Pyridoxine Kinase (PYDXNK), EC 2.7.1.35
   ATP + Pyridoxine → ADP + H+ + Pyridoxine 5-phosphate  (cytosol)
   Genes: g.32451.CDS.951 or g.32451.CDS.741
   Rhea 25111; KEGG R01909; MetaNetX MNXR103362

Genes: g.32451.CDS.109, 997872.3.1145.peg, g.32451.CDS.951, g.32451.CDS.741, 997872.3.278_11.peg